L-tryptophan degradation via kynurenine pathway in Hipposideros armiger

Class: Amino-acid degradation. Proteins placed by automatic annotation (unreviewed entries).

Sub-pathway: L-kynurenine from L-tryptophan
Step 1 of 2: tryptophan 2,3-dioxygenase (EC 1.13.11.11). Genes: TDO2 (A0A8B7QKE5)
  L-tryptophan + O2 = N-formyl-L-kynurenine [RHEA:24536]
Step 2 of 2: arylformamidase (EC 3.5.1.9). Genes: AFMID (A0A8B7RHU5)
  N-formyl-L-kynurenine + H2O = L-kynurenine + formate + H(+) [RHEA:13009]
